One subsystem of AGORA2 Shigella sonnei FDAARGOS 71, a genome-scale metabolic model of Shigella sonnei FDAARGOS 71, version 2.01: 391 reactions (part 2 of 2).

- ATP [cytosol] + Glycerol 3-phosphate [periplasm] + Water [cytosol] -> ADP [cytosol] + Glycerol 3-phosphate [cytosol] + proton [cytosol] + hydrogenphosphate [cytosol]. sn-Glycerol 3-phosphate transport via ABC system, periplasmatic (EC 3.6.3.20), no gene assigned.
- Glycerol 3-phosphate [periplasm] + proton [periplasm] -> Glycerol 3-phosphate [cytosol] + proton [cytosol]. glycerol-3-phosphate transport in via proton symport irreversible, periplasmatic, no gene assigned.
- Gly-Cys [extracellular space] <-> Gly-Cys [periplasm]. Gly-Cys diffusion extracellular to periplasm, no gene assigned.
- ATP [cytosol] + Gly-Cys [periplasm] + Water [cytosol] -> ADP [cytosol] + Gly-Cys [cytosol] + proton [cytosol] + hydrogenphosphate [cytosol]. Gly-Cys ABC transporter, periplasmatic, no gene assigned.
- Glycerol [extracellular space] <-> Glycerol [periplasm]. Glycerol diffusion extracellular to periplasm, no gene assigned.
- Glycerol [cytosol] <-> Glycerol [periplasm]. Glycerol Transport via Channel, periplasmatic, no gene assigned.
- Glycyl-L-glutamine [extracellular space] <-> Glycyl-L-glutamine [periplasm]. Glycyl-L-glutamine diffusion extracellular to periplasm, no gene assigned.
- ATP [cytosol] + Glycyl-L-glutamine [periplasm] + Water [cytosol] -> ADP [cytosol] + Glycyl-L-glutamine [cytosol] + proton [cytosol] + hydrogenphosphate [cytosol]. Glycyl-L-glutamine transport via ABC system, periplasmatic, no gene assigned.
- Glycyl-L-glutamate [extracellular space] <-> Glycyl-L-glutamate [periplasm]. Glycyl-L-glutamate diffusion extracellular to periplasm, no gene assigned.
- ATP [cytosol] + Glycyl-L-glutamate [periplasm] + Water [cytosol] -> ADP [cytosol] + Glycyl-L-glutamate [cytosol] + proton [cytosol] + hydrogenphosphate [cytosol]. Glycyl-L-glutamate transport via ABC system, periplasmatic, no gene assigned.
- Glycylleucine [extracellular space] <-> Glycylleucine [periplasm]. Glycylleucine diffusion extracellular to periplasm, no gene assigned.
- Glycylleucine [periplasm] + proton [periplasm] -> Glycylleucine [cytosol] + proton [cytosol]. Transport of Glycylleucine by the Apical Pept1 Amino Acid Transporters, periplasmatic, no gene assigned.
- Glycyl-L-methionine [extracellular space] <-> Glycyl-L-methionine [periplasm]. Glycyl-L-methionine diffusion extracellular to periplasm, no gene assigned.
- ATP [cytosol] + Glycyl-L-methionine [periplasm] + Water [cytosol] -> ADP [cytosol] + Glycyl-L-methionine [cytosol] + proton [cytosol] + hydrogenphosphate [cytosol]. Glycyl-L-methionine transport via ABC system, periplasmatic, no gene assigned.
- Glycylphenylalanine [extracellular space] <-> Glycylphenylalanine [periplasm]. Glycylphenylalanine diffusion extracellular to periplasm, no gene assigned.
- ATP [cytosol] + Glycylphenylalanine [periplasm] + Water [cytosol] -> ADP [cytosol] + Glycylphenylalanine [cytosol] + proton [cytosol] + hydrogenphosphate [cytosol]. Glycyl-L-phenylalanine transport via ABC system, periplasmatic, no gene assigned.
- Glycylproline [extracellular space] <-> Glycylproline [periplasm]. Glycylproline diffusion extracellular to periplasm, no gene assigned.
- ATP [cytosol] + Glycylproline [periplasm] + Water [cytosol] -> ADP [cytosol] + Glycylproline [cytosol] + proton [cytosol] + hydrogenphosphate [cytosol]. Glycyl-L-proline transport via ABC system, periplasmatic, no gene assigned.
- Glycyl-L-tyrosine [extracellular space] <-> Glycyl-L-tyrosine [periplasm]. Glycyl-L-tyrosine diffusion extracellular to periplasm, no gene assigned.
- ATP [cytosol] + Glycyl-L-tyrosine [periplasm] + Water [cytosol] -> ADP [cytosol] + Glycyl-L-tyrosine [cytosol] + proton [cytosol] + hydrogenphosphate [cytosol]. Glycyl-L-tyrosine transport via ABC system, periplasmatic, no gene assigned.
- Glycine [extracellular space] <-> Glycine [periplasm]. Glycine diffusion extracellular to periplasm, no gene assigned.
- Glycine [periplasm] + proton [periplasm] <-> Glycine [cytosol] + proton [cytosol]. Glycine Reversible Transport via Proton Symport, periplasmatic, no gene assigned.
- Guanosine [extracellular space] <-> Guanosine [periplasm]. Guanosine diffusion extracellular to periplasm, no gene assigned.
- Guanosine [periplasm] + proton [periplasm] <-> Guanosine [cytosol] + proton [cytosol]. Guanosine Transport in via Proton Symport Reversible, periplasmatic, no gene assigned.
- Water [extracellular space] <-> Water [periplasm]. Water diffusion extracellular to periplasm, no gene assigned.
- Water [periplasm] <-> Water [cytosol]. H2O Transport via Diffusion, periplasmatic, no gene assigned.
- Hexadecanoate (n-C16:0) [extracellular space] <-> Hexadecanoate (n-C16:0) [periplasm]. Hexadecanoate (n-C16:0) diffusion extracellular to periplasm, no gene assigned.
- proton [periplasm] + Hexadecanoate (n-C16:0) [periplasm] -> proton [cytosol] + Hexadecanoate (n-C16:0) [cytosol]. Hexadecanoate transport via proton symport, periplasmatic, no gene assigned.
- hexanesulfonate [extracellular space] <-> hexanesulfonate [periplasm]. hexanesulfonate diffusion extracellular to periplasm, no gene assigned.
- ATP [cytosol] + Water [cytosol] + hexanesulfonate [periplasm] -> ADP [cytosol] + proton [cytosol] + hexanesulfonate [cytosol] + hydrogenphosphate [cytosol]. hexanesulfonate transport via ABC system, periplasmatic, no gene assigned.
- ATP [cytosol] + Water [cytosol] + Hg2+ [cytosol] -> ADP [cytosol] + proton [cytosol] + Hg2+ [periplasm] + hydrogenphosphate [cytosol]. Mercury (Hg+2) ABC transporter, periplasmatic, no gene assigned.
- Hg2+ [extracellular space] <-> Hg2+ [periplasm]. Hg2+ diffusion extracellular to periplasm, no gene assigned.
- L-histidine [extracellular space] <-> L-histidine [periplasm]. L-histidine diffusion extracellular to periplasm, no gene assigned.
- ATP [cytosol] + Water [cytosol] + L-histidine [periplasm] -> ADP [cytosol] + proton [cytosol] + L-histidine [cytosol] + hydrogenphosphate [cytosol]. L-histidine transport via ABC system, periplasmatic (EC 3.6.3.21), no gene assigned.
- Hypoxanthine [extracellular space] <-> Hypoxanthine [periplasm]. Hypoxanthine diffusion extracellular to periplasm, no gene assigned.
- Hypoxanthine [periplasm] -> Hypoxanthine [cytosol]. Hypoxanthine transport irreversible, periplasmatic, no gene assigned.
- proton [extracellular space] <-> proton [periplasm]. proton diffusion extracellular to periplasm, no gene assigned.
- L-Idonate [extracellular space] <-> L-Idonate [periplasm]. L-Idonate diffusion extracellular to periplasm, no gene assigned.
- proton [periplasm] + L-Idonate [periplasm] <-> proton [cytosol] + L-Idonate [cytosol]. L-idonate transport via proton symport, reversible, periplasmatic (EC 3.6.3), no gene assigned.
- L-isoleucine [extracellular space] <-> L-isoleucine [periplasm]. L-isoleucine diffusion extracellular to periplasm, no gene assigned.
- ATP [cytosol] + Water [cytosol] + L-isoleucine [periplasm] -> ADP [cytosol] + proton [cytosol] + L-isoleucine [cytosol] + hydrogenphosphate [cytosol]. L-isoleucine transport via ABC system, periplasmatic, no gene assigned.
- proton [periplasm] + L-isoleucine [periplasm] <-> proton [cytosol] + L-isoleucine [cytosol]. L-isoleucine reversible transport via proton symport, periplasmatic, no gene assigned.
- Inosine [extracellular space] <-> Inosine [periplasm]. Inosine diffusion extracellular to periplasm, no gene assigned.
- proton [periplasm] + Inosine [periplasm] <-> proton [cytosol] + Inosine [cytosol]. Inosine Transport in via Proton Symport, Reversible, periplasmatic, no gene assigned.
- Isethionic acid [extracellular space] <-> Isethionic acid [periplasm]. Isethionic acid diffusion extracellular to periplasm, no gene assigned.
- ATP [cytosol] + Water [cytosol] + Isethionic acid [periplasm] -> ADP [cytosol] + proton [cytosol] + Isethionic acid [cytosol] + hydrogenphosphate [cytosol]. isethionate transport via ABC system, periplasmatic, no gene assigned.
- potassium [extracellular space] <-> potassium [periplasm]. potassium diffusion extracellular to periplasm, no gene assigned.
- potassium [periplasm] <-> potassium [cytosol]. potassium transport via uniport reversible (facilitated diffusion), periplasmatic, no gene assigned.
- proton [periplasm] + potassium [cytosol] -> proton [cytosol] + potassium [periplasm]. potassium proton antiporter irreversible, periplasmatic, no gene assigned.
- D-lactate [extracellular space] <-> D-lactate [periplasm]. D-lactate diffusion extracellular to periplasm, no gene assigned.
- proton [periplasm] + D-lactate [periplasm] <-> proton [cytosol] + D-lactate [cytosol]. D-Lactate Transport via Proton Symport, periplasmatic, no gene assigned.
- L-lactate [extracellular space] <-> L-lactate [periplasm]. L-lactate diffusion extracellular to periplasm, no gene assigned.
- proton [periplasm] + L-lactate [periplasm] <-> proton [cytosol] + L-lactate [cytosol]. L-Lactate Reversible Transport via Proton Symport, periplasmatic, no gene assigned.
- Lactose [extracellular space] <-> Lactose [periplasm]. Lactose diffusion extracellular to periplasm, no gene assigned.
- proton [periplasm] + Lactose [periplasm] <-> proton [cytosol] + Lactose [cytosol]. Lactose transport via proton symport, periplasmatic, no gene assigned.
- L-cysteate(1-) [extracellular space] <-> L-cysteate(1-) [periplasm]. L-cysteate(1-) diffusion extracellular to periplasm, no gene assigned.
- L-cysteate(1-) [periplasm] + ATP [cytosol] + Water [cytosol] -> L-cysteate(1-) [cytosol] + ADP [cytosol] + proton [cytosol] + hydrogenphosphate [cytosol]. L-cysteate transport via ABC system, periplasmatic, no gene assigned.
- L-leucine [extracellular space] <-> L-leucine [periplasm]. L-leucine diffusion extracellular to periplasm, no gene assigned.
- ATP [cytosol] + Water [cytosol] + L-leucine [periplasm] -> ADP [cytosol] + proton [cytosol] + L-leucine [cytosol] + hydrogenphosphate [cytosol]. L-leucine transport via ABC system, periplasmatic, no gene assigned.
- proton [periplasm] + L-leucine [periplasm] <-> proton [cytosol] + L-leucine [cytosol]. L-leucine reversible transport via proton symport, periplasmatic, no gene assigned.
- Maltohexaose [extracellular space] <-> Maltohexaose [periplasm]. Maltohexaose diffusion extracellular to periplasm, no gene assigned.
- ATP [cytosol] + Water [cytosol] + Maltohexaose [periplasm] -> ADP [cytosol] + proton [cytosol] + Maltohexaose [cytosol] + hydrogenphosphate [cytosol]. maltohexaose transport via ABC system, periplasmatic, no gene assigned.
- maltotriose [extracellular space] <-> maltotriose [periplasm]. maltotriose diffusion extracellular to periplasm, no gene assigned.
- ATP [cytosol] + Water [cytosol] + maltotriose [periplasm] -> ADP [cytosol] + proton [cytosol] + maltotriose [cytosol] + hydrogenphosphate [cytosol]. Maltotriose transport via ABC system, periplasmatic (EC 3.6.3), no gene assigned.
- Maltose [extracellular space] <-> Maltose [periplasm]. Maltose diffusion extracellular to periplasm, no gene assigned.
- ATP [cytosol] + Water [cytosol] + Maltose [periplasm] -> ADP [cytosol] + proton [cytosol] + Maltose [cytosol] + hydrogenphosphate [cytosol]. maltose transport via ABC system, periplasmatic (EC 3.6.3.19), no gene assigned.
- Maltose [periplasm] + Phosphoenolpyruvate [cytosol] -> Maltose 6-phosphate [cytosol] + Pyruvate [cytosol]. maltose transport via PEP:Pyr PTS, periplasmatic, no gene assigned.
- L-malate [extracellular space] <-> L-malate [periplasm]. (S)-malate(2-) diffusion extracellular to periplasm, no gene assigned.
- 2 proton [periplasm] + L-malate [periplasm] -> 2 proton [cytosol] + L-malate [cytosol]. Malate transport via proton symport (2 H), periplasmatic, no gene assigned.
- D-Mannose 6-phosphate [extracellular space] <-> D-Mannose 6-phosphate [periplasm]. D-Mannose 6-phosphate diffusion extracellular to periplasm, no gene assigned.
- D-Mannose 6-phosphate [periplasm] + 2 hydrogenphosphate [cytosol] -> D-Mannose 6-phosphate [cytosol] + 2 hydrogenphosphate [periplasm]. Mannose-6-phosphate transport via phosphate antiport, periplasmatic, no gene assigned.
- mannotriose (beta-1,4) [extracellular space] <-> mannotriose (beta-1,4) [periplasm]. mannotriose (beta-1,4) diffusion extracellular to periplasm, no gene assigned.
- ATP [cytosol] + Water [cytosol] + mannotriose (beta-1,4) [periplasm] -> ADP [cytosol] + proton [cytosol] + mannotriose (beta-1,4) [cytosol] + hydrogenphosphate [cytosol]. mannotriose transport via ABC transporter, periplasmatic, no gene assigned.
- D-Mannose [extracellular space] <-> D-Mannose [periplasm]. D-Mannose diffusion extracellular to periplasm, no gene assigned.
- D-Mannose [periplasm] + Phosphoenolpyruvate [cytosol] -> D-Mannose 6-phosphate [cytosol] + Pyruvate [cytosol]. D-mannose transport via PEP:Pyr PTS, periplasmatic, no gene assigned.
- Melibiose [extracellular space] <-> Melibiose [periplasm]. Melibiose diffusion extracellular to periplasm, no gene assigned.
- proton [periplasm] + Melibiose [periplasm] <-> proton [cytosol] + Melibiose [cytosol]. Melibiose transport in via symport, reversible, periplasmatic, no gene assigned.
- L-methionyl-L-alanine [extracellular space] <-> L-methionyl-L-alanine [periplasm]. L-methionyl-L-alanine diffusion extracellular to periplasm, no gene assigned.
- ATP [cytosol] + Water [cytosol] + L-methionyl-L-alanine [periplasm] -> ADP [cytosol] + proton [cytosol] + L-methionyl-L-alanine [cytosol] + hydrogenphosphate [cytosol]. L-methionyl-L-alanine transport via ABC system, periplasmatic, no gene assigned.
- L-methionine-R-sulfoxide [extracellular space] <-> L-methionine-R-sulfoxide [periplasm]. L-methionine-R-sulfoxide diffusion extracellular to periplasm, no gene assigned.
- ATP [cytosol] + Water [cytosol] + L-methionine-R-sulfoxide [periplasm] -> ADP [cytosol] + proton [cytosol] + L-methionine-R-sulfoxide [cytosol] + hydrogenphosphate [cytosol]. L-methionine R-oxide transport via ABC system, periplasmatic, no gene assigned.
- L-Methionine Sulfoxide [extracellular space] <-> L-Methionine Sulfoxide [periplasm]. L-Methionine Sulfoxide diffusion extracellular to periplasm, no gene assigned.
- ATP [cytosol] + Water [cytosol] + L-Methionine Sulfoxide [periplasm] -> ADP [cytosol] + proton [cytosol] + L-Methionine Sulfoxide [cytosol] + hydrogenphosphate [cytosol]. L-methionine S-oxide transport via ABC system, periplasmatic, no gene assigned.
- D-Methionine [extracellular space] <-> D-Methionine [periplasm]. D-Methionine diffusion extracellular to periplasm, no gene assigned.
- ATP [cytosol] + Water [cytosol] + D-Methionine [periplasm] -> ADP [cytosol] + proton [cytosol] + D-Methionine [cytosol] + hydrogenphosphate [cytosol]. D-methionine transport via ABC system, periplasmatic, no gene assigned.
- L-methionine [extracellular space] <-> L-methionine [periplasm]. L-methionine diffusion extracellular to periplasm, no gene assigned.
- ATP [cytosol] + Water [cytosol] + L-methionine [periplasm] -> ADP [cytosol] + proton [cytosol] + L-methionine [cytosol] + hydrogenphosphate [cytosol]. L-methionine transport via ABC system, periplasmatic, no gene assigned.
- magnesium [extracellular space] <-> magnesium [periplasm]. magnesium diffusion extracellular to periplasm, no gene assigned.
- ATP [cytosol] + Water [cytosol] + magnesium [periplasm] -> ADP [cytosol] + proton [cytosol] + magnesium [cytosol] + hydrogenphosphate [cytosol]. magnesium transport via ABC system, periplasmatic, no gene assigned.
- magnesium [cytosol] <-> magnesium [periplasm]. magnesium transport in/out via permease (no H+), periplasmatic, no gene assigned.
- Mn2+ [extracellular space] <-> Mn2+ [periplasm]. Mn2+ diffusion extracellular to periplasm, no gene assigned.
- ATP [cytosol] + Water [cytosol] + Mn2+ [periplasm] -> ADP [cytosol] + proton [cytosol] + Mn2+ [cytosol] + hydrogenphosphate [cytosol]. manganese transport via ABC system, periplasmatic, no gene assigned.
- proton [periplasm] + Mn2+ [periplasm] -> proton [cytosol] + Mn2+ [cytosol]. manganese transport in via proton symport, periplasmatic, no gene assigned.
- D-Mannitol [extracellular space] <-> D-Mannitol [periplasm]. D-Mannitol diffusion extracellular to periplasm, no gene assigned.
- D-Mannitol [periplasm] + Phosphoenolpyruvate [cytosol] -> D-Mannitol 1-phosphate [cytosol] + Pyruvate [cytosol]. mannitol transport via PEP:Pyr PTS, periplasmatic, no gene assigned.
- 3-(n-Morpholino)Propanesulfonic Acid [extracellular space] <-> 3-(n-Morpholino)Propanesulfonic Acid [periplasm]. 3-(n-Morpholino)Propanesulfonic Acid diffusion extracellular to periplasm, no gene assigned.
- ATP [cytosol] + Water [cytosol] + 3-(n-Morpholino)Propanesulfonic Acid [periplasm] -> ADP [cytosol] + proton [cytosol] + 3-(n-Morpholino)Propanesulfonic Acid [cytosol] + hydrogenphosphate [cytosol]. MOPS transport via ABC system, periplasmatic, no gene assigned.
- Menaquinone 8 [extracellular space] <-> Menaquinone 8 [periplasm]. Menaquinone 8 diffusion extracellular to periplasm, no gene assigned.
- methanesulfonate [extracellular space] <-> methanesulfonate [periplasm]. methanesulfonate diffusion extracellular to periplasm, no gene assigned.
- ATP [cytosol] + Water [cytosol] + methanesulfonate [periplasm] -> ADP [cytosol] + proton [cytosol] + methanesulfonate [cytosol] + hydrogenphosphate [cytosol]. methanesulfonate transport via ABC system (periplasm), periplasmatic, no gene assigned.
- Sodium [extracellular space] <-> Sodium [periplasm]. Sodium diffusion extracellular to periplasm, no gene assigned.
- proton [periplasm] + Sodium [cytosol] <-> proton [cytosol] + Sodium [periplasm]. Sodium Proton Antiporter (H:Na Is 1:1), periplasmatic, no gene assigned.
- Ammonium [periplasm] <-> Ammonium [cytosol]. Transport of Ammonium ion, periplasmatic, no gene assigned.
- Ammonium [extracellular space] <-> Ammonium [periplasm]. Ammonium diffusion extracellular to periplasm, no gene assigned.
- NMN [extracellular space] <-> NMN [periplasm]. NMN diffusion extracellular to periplasm, no gene assigned.
- NMN [periplasm] -> NMN [cytosol]. NMN permease, periplasmatic, no gene assigned.
- O2 [periplasm] -> O2 [cytosol]. O2 transport in via diffusion, periplasmatic, no gene assigned.
- O2 [extracellular space] <-> O2 [periplasm]. O2 diffusion extracellular to periplasm, no gene assigned.
- octadecanoate (n-C18:0) [extracellular space] <-> octadecanoate (n-C18:0) [periplasm]. octadecanoate (n-C18:0) diffusion extracellular to periplasm, no gene assigned.
- proton [periplasm] + octadecanoate (n-C18:0) [periplasm] -> proton [cytosol] + octadecanoate (n-C18:0) [cytosol]. Octadecanoate transport via proton symport, periplasmatic, no gene assigned.
- Lead [extracellular space] <-> Lead [periplasm]. Lead diffusion extracellular to periplasm, no gene assigned.
- ATP [cytosol] + Water [cytosol] + Lead [cytosol] -> ADP [cytosol] + proton [cytosol] + Lead [periplasm] + hydrogenphosphate [cytosol]. Lead (Pb+2) ABC transporter, periplasmatic, no gene assigned.
- Protoheme [extracellular space] <-> Protoheme [periplasm]. Protoheme diffusion extracellular to periplasm, no gene assigned.
- ATP [cytosol] + Water [cytosol] + Protoheme [periplasm] -> ADP [cytosol] + proton [cytosol] + Protoheme [cytosol] + hydrogenphosphate [cytosol]. Heme transport via ABC system, periplasmatic, no gene assigned.
- L-phenylalanine [extracellular space] <-> L-phenylalanine [periplasm]. L-phenylalanine diffusion extracellular to periplasm, no gene assigned.
- proton [periplasm] + L-phenylalanine [periplasm] <-> proton [cytosol] + L-phenylalanine [cytosol]. L-phenylalanine reversible transport via proton symport, periplasmatic, no gene assigned.
- ATP [cytosol] + Water [cytosol] + hydrogenphosphate [periplasm] -> ADP [cytosol] + proton [cytosol] + 2 hydrogenphosphate [cytosol]. phosphate transport via ABC system, periplasmatic, no gene assigned.
- proton [periplasm] + hydrogenphosphate [periplasm] -> proton [cytosol] + hydrogenphosphate [cytosol]. PIt6b irreversible, periplasmatic, no gene assigned.
- 3 Sodium [periplasm] + hydrogenphosphate [periplasm] -> 3 Sodium [cytosol] + hydrogenphosphate [cytosol]. PIt7ir, periplasmatic, no gene assigned.
- hydrogenphosphate [extracellular space] <-> hydrogenphosphate [periplasm]. hydrogenphosphate diffusion extracellular to periplasm, no gene assigned.
- (R)-Pantothenate [extracellular space] <-> (R)-Pantothenate [periplasm]. (R)-Pantothenate diffusion extracellular to periplasm, no gene assigned.
- Sodium [periplasm] + (R)-Pantothenate [periplasm] -> Sodium [cytosol] + (R)-Pantothenate [cytosol]. Pantothenate sodium symporter, periplasmatic, no gene assigned.
- proton [cytosol] + Diphosphate [cytosol] -> proton [periplasm] + Diphosphate [periplasm]. Diphosphate export via proton symport, periplasmatic, no gene assigned.
- Diphosphate [extracellular space] <-> Diphosphate [periplasm]. Diphosphate diffusion extracellular to periplasm, no gene assigned.
- Phenylpropanoate [extracellular space] <-> Phenylpropanoate [periplasm]. Phenylpropanoate diffusion extracellular to periplasm, no gene assigned.
- proton [periplasm] + Phenylpropanoate [periplasm] <-> proton [cytosol] + Phenylpropanoate [cytosol]. 3-phenylpropionate transport via proton symport, reversible, periplasmatic, no gene assigned.
- L-proline [extracellular space] <-> L-proline [periplasm]. L-proline diffusion extracellular to periplasm, no gene assigned.
- L-proline [periplasm] <-> L-proline [cytosol]. Transport of Proline via Pat4, periplasmatic, no gene assigned.
- ATP [cytosol] + Water [cytosol] + L-proline [periplasm] -> ADP [cytosol] + proton [cytosol] + hydrogenphosphate [cytosol] + L-proline [cytosol]. L-proline transport via ABC system, periplasmatic, no gene assigned.
- proton [periplasm] + L-proline [periplasm] -> proton [cytosol] + L-proline [cytosol]. L proline transport in via proton symport, periplasmatic, no gene assigned.
- Sodium [periplasm] + L-proline [periplasm] -> Sodium [cytosol] + L-proline [cytosol]. Na+/Proline-L Symporter, periplasmatic, no gene assigned.
- Putrescine [extracellular space] <-> Putrescine [periplasm]. Putrescine diffusion extracellular to periplasm, no gene assigned.
- ATP [cytosol] + Water [cytosol] + Putrescine [periplasm] -> ADP [cytosol] + proton [cytosol] + hydrogenphosphate [cytosol] + Putrescine [cytosol]. Putrescine-ABC transport, periplasmatic (EC 3.6.3.31), no gene assigned.
- proton [periplasm] + Putrescine [periplasm] -> proton [cytosol] + Putrescine [cytosol]. putrescine transport in via proton symport, periplasmatic, no gene assigned.
- Ubiquinone-8 [extracellular space] <-> Ubiquinone-8 [periplasm]. Ubiquinone-8 diffusion extracellular to periplasm, no gene assigned.
- Raffinose [extracellular space] <-> Raffinose [periplasm]. Raffinose diffusion extracellular to periplasm, no gene assigned.
- ATP [cytosol] + Water [cytosol] + Raffinose [periplasm] -> ADP [cytosol] + proton [cytosol] + hydrogenphosphate [cytosol] + Raffinose [cytosol]. raffinose transport via ABC system (import), periplasmatic, no gene assigned.
- D-ribose [extracellular space] <-> D-ribose [periplasm]. D-ribose diffusion extracellular to periplasm, no gene assigned.
- ATP [cytosol] + Water [cytosol] + D-ribose [periplasm] -> ADP [cytosol] + proton [cytosol] + hydrogenphosphate [cytosol] + D-ribose [cytosol]. D-ribose transport via ABC system, periplasmatic (EC 3.6.3.17), no gene assigned.
- ATP [cytosol] + Water [cytosol] + D-ribose [cytosol] -> ADP [cytosol] + proton [cytosol] + hydrogenphosphate [cytosol] + D-ribose [periplasm]. D-ribose transport out via ABC system, periplasmatic, no gene assigned.
- L-Rhamnose [extracellular space] <-> L-Rhamnose [periplasm]. L-Rhamnose diffusion extracellular to periplasm, no gene assigned.
- proton [periplasm] + L-Rhamnose [periplasm] <-> proton [cytosol] + L-Rhamnose [cytosol]. L-rhamnose transport via proton symport, periplasmatic, no gene assigned.
- Salicin [extracellular space] <-> Salicin [periplasm]. Salicin diffusion extracellular to periplasm, no gene assigned.
- Phosphoenolpyruvate [cytosol] + Salicin [periplasm] -> Pyruvate [cytosol] + Salicin 6-phosphate [cytosol]. salicin transport via PEP:Pyr PTS, periplasmatic, no gene assigned.
- D-glucitol [extracellular space] <-> D-glucitol [periplasm]. D-glucitol diffusion extracellular to periplasm, no gene assigned.
- Phosphoenolpyruvate [cytosol] + D-glucitol [periplasm] -> Pyruvate [cytosol] + D-Sorbitol 6-phosphate [cytosol]. D sorbitol transport via PEPPyr PTS, periplasmatic, no gene assigned.
- D-serine [extracellular space] <-> D-serine [periplasm]. D-serine diffusion extracellular to periplasm, no gene assigned.
- proton [periplasm] + D-serine [periplasm] <-> proton [cytosol] + D-serine [cytosol]. d_Serine transport via proton symport, periplasmatic, no gene assigned.
- L-serine [extracellular space] <-> L-serine [periplasm]. L-serine diffusion extracellular to periplasm, no gene assigned.
- proton [periplasm] + L-serine [periplasm] <-> proton [cytosol] + L-serine [cytosol]. L-serine reversible transport via proton symport, periplasmatic, no gene assigned.
- Siroheme [extracellular space] <-> Siroheme [periplasm]. Siroheme diffusion extracellular to periplasm, no gene assigned.
- ATP [cytosol] + Water [cytosol] + Siroheme [periplasm] -> ADP [cytosol] + proton [cytosol] + hydrogenphosphate [cytosol] + Siroheme [cytosol]. Siroheme transport via ABC system, periplasmatic, no gene assigned.
- sulfate [extracellular space] <-> sulfate [periplasm]. sulfate diffusion extracellular to periplasm, no gene assigned.
- ATP [cytosol] + Water [cytosol] + sulfate [periplasm] -> ADP [cytosol] + proton [cytosol] + hydrogenphosphate [cytosol] + sulfate [cytosol]. sulfate transport via ABC system, periplasmatic (EC 3.6.3.25), no gene assigned.
- Spermidine [extracellular space] <-> Spermidine [periplasm]. Spermidine diffusion extracellular to periplasm, no gene assigned.
- ATP [cytosol] + Water [cytosol] + Spermidine [periplasm] -> ADP [cytosol] + proton [cytosol] + hydrogenphosphate [cytosol] + Spermidine [cytosol]. spermidine transport via ABC system, periplasmatic (EC 3.6.3.31), no gene assigned.
- Stachyose [extracellular space] <-> Stachyose [periplasm]. Stachyose diffusion extracellular to periplasm, no gene assigned.
- ATP [cytosol] + Water [cytosol] + Stachyose [periplasm] -> ADP [cytosol] + proton [cytosol] + hydrogenphosphate [cytosol] + Stachyose [cytosol]. stachyose transport via ABC system (import), periplasmatic, no gene assigned.
- Sucrose [extracellular space] <-> Sucrose [periplasm]. Sucrose diffusion extracellular to periplasm, no gene assigned.
- Phosphoenolpyruvate [cytosol] + Sucrose [periplasm] -> Pyruvate [cytosol] + Sucrose 6-phosphate [cytosol]. sucrose transport via PEP:Pyr PTS, periplasmatic, no gene assigned.
- sulfoacetate [extracellular space] <-> sulfoacetate [periplasm]. sulfoacetate diffusion extracellular to periplasm, no gene assigned.
- ATP [cytosol] + Water [cytosol] + sulfoacetate [periplasm] -> ADP [cytosol] + proton [cytosol] + hydrogenphosphate [cytosol] + sulfoacetate [cytosol]. sulfoacetate transport via ABC system, periplasmatic, no gene assigned.
- Taurine [extracellular space] <-> Taurine [periplasm]. Taurine diffusion extracellular to periplasm, no gene assigned.
- ATP [cytosol] + Water [cytosol] + Taurine [periplasm] -> ADP [cytosol] + proton [cytosol] + hydrogenphosphate [cytosol] + Taurine [cytosol]. taurine transport via ABC system, periplasmatic (EC 3.6.3.36), no gene assigned.
- Thiamin [extracellular space] <-> Thiamin [periplasm]. Thiamin diffusion extracellular to periplasm, no gene assigned.
- ATP [cytosol] + Water [cytosol] + Thiamin [periplasm] -> ADP [cytosol] + proton [cytosol] + hydrogenphosphate [cytosol] + Thiamin [cytosol]. thiamine transport via ABC system, periplasmatic, no gene assigned.
- L-threonine [extracellular space] <-> L-threonine [periplasm]. L-threonine diffusion extracellular to periplasm, no gene assigned.
- proton [periplasm] + L-threonine [periplasm] <-> proton [cytosol] + L-threonine [cytosol]. L-threonine reversible transport via proton symport, periplasmatic, no gene assigned.
- Thymidine [extracellular space] <-> Thymidine [periplasm]. Thymidine diffusion extracellular to periplasm, no gene assigned.
- proton [periplasm] + Thymidine [periplasm] <-> proton [cytosol] + Thymidine [cytosol]. Thymidine Transport in via Proton Symport Reversible, periplasmatic, no gene assigned.
- Sodium [periplasm] + Thymidine [periplasm] -> Sodium [cytosol] + Thymidine [cytosol]. Thymidine Transport in via Sodium Symport, periplasmatic, no gene assigned.
- Trimethylamine N-oxide [extracellular space] <-> Trimethylamine N-oxide [periplasm]. Trimethylamine N-oxide diffusion extracellular to periplasm, no gene assigned.
- trimethylamine [extracellular space] <-> trimethylamine [periplasm]. trimethylamine diffusion extracellular to periplasm, no gene assigned.
- Trehalose [extracellular space] <-> Trehalose [periplasm]. Trehalose diffusion extracellular to periplasm, no gene assigned.
- Phosphoenolpyruvate [cytosol] + Trehalose [periplasm] -> Pyruvate [cytosol] + alpha,alpha-Trehalose 6-phosphate [cytosol]. trehalose transport via PEP:Pyr PTS, periplasmatic (EC 2.7.1.69), no gene assigned.
- L-tryptophan [extracellular space] <-> L-tryptophan [periplasm]. L-tryptophan diffusion extracellular to periplasm, no gene assigned.
- proton [periplasm] + L-tryptophan [periplasm] <-> proton [cytosol] + L-tryptophan [cytosol]. L-tryptophan reversible transport via proton symport, periplasmatic, no gene assigned.
- thiosulfate(2-) [extracellular space] <-> thiosulfate(2-) [periplasm]. thiosulfate(2-) diffusion extracellular to periplasm, no gene assigned.
- ATP [cytosol] + Water [cytosol] + thiosulfate(2-) [periplasm] -> ADP [cytosol] + proton [cytosol] + hydrogenphosphate [cytosol] + thiosulfate(2-) [cytosol]. thiosulfate transport via ABC system, periplasmatic (EC 3.6.3.25), no gene assigned.
- tetradecanoate (n-C14:0) [extracellular space] <-> tetradecanoate (n-C14:0) [periplasm]. tetradecanoate (n-C14:0) diffusion extracellular to periplasm, no gene assigned.
- proton [periplasm] + tetradecanoate (n-C14:0) [periplasm] -> proton [cytosol] + tetradecanoate (n-C14:0) [cytosol]. Tetradecanoate transport via proton symport, periplasmatic, no gene assigned.
- L-tyrosine [extracellular space] <-> L-tyrosine [periplasm]. L-tyrosine diffusion extracellular to periplasm, no gene assigned.
- proton [periplasm] + L-tyrosine [periplasm] <-> proton [cytosol] + L-tyrosine [cytosol]. L-tyrosine reversible transport via proton symport, periplasmatic, no gene assigned.
- uracil [extracellular space] <-> uracil [periplasm]. uracil diffusion extracellular to periplasm, no gene assigned.
- proton [periplasm] + uracil [periplasm] -> proton [cytosol] + uracil [cytosol]. uracil transport in via proton symport, periplasmatic, no gene assigned.
- Uridine [extracellular space] <-> Uridine [periplasm]. Uridine diffusion extracellular to periplasm, no gene assigned.
- proton [periplasm] + Uridine [periplasm] <-> proton [cytosol] + Uridine [cytosol]. Uridine Transport in via Proton Symport Reversible, periplasmatic, no gene assigned.
- Sodium [periplasm] + Uridine [periplasm] -> Sodium [cytosol] + Uridine [cytosol]. Uridine Transport in via Sodium Symport, periplasmatic, no gene assigned.
- L-valine [extracellular space] <-> L-valine [periplasm]. L-valine diffusion extracellular to periplasm, no gene assigned.
- ATP [cytosol] + Water [cytosol] + L-valine [periplasm] -> ADP [cytosol] + proton [cytosol] + hydrogenphosphate [cytosol] + L-valine [cytosol]. L-valine transport via ABC system, periplasmatic, no gene assigned.
- proton [periplasm] + L-valine [periplasm] <-> proton [cytosol] + L-valine [cytosol]. L-valine reversible transport via proton symport, periplasmatic, no gene assigned.
- Xanthine [extracellular space] <-> Xanthine [periplasm]. Xanthine diffusion extracellular to periplasm, no gene assigned.
- proton [periplasm] + Xanthine [periplasm] -> proton [cytosol] + Xanthine [cytosol]. xanthine transport in via proton symport, periplasmatic, no gene assigned.
- aldehydo-D-xylose [extracellular space] <-> aldehydo-D-xylose [periplasm]. aldehydo-D-xylose diffusion extracellular to periplasm, no gene assigned.
- aldehydo-D-xylose [periplasm] <-> aldehydo-D-xylose [cytosol]. D-Xylose Reversible Transport, periplasmatic, no gene assigned.
- Zinc [extracellular space] <-> Zinc [periplasm]. Zinc diffusion extracellular to periplasm, no gene assigned.
- ATP [cytosol] + Water [cytosol] + Zinc [periplasm] -> ADP [cytosol] + proton [cytosol] + hydrogenphosphate [cytosol] + Zinc [cytosol]. zinc transport via ABC system, periplasmatic (EC 3.6.3.5), no gene assigned.

Subsystem: Transport, periplasmatic